# Gm5617
Organism: Mus musculus (translated from human by orthology)
Identifier: Q91VN2
Protein name: Uncharacterized protein C11orf71 homolog

Regulation collected from pathway and interaction resources:
- Ar (Androgen receptor) regulates transcription of Gm5617 [HTRIdb; PMID 20610535]